Pathway: Peroxisome - Bacillus thuringiensis serovar konkukian 97-27
KEGG pathway btk04146
Organism: Bacillus thuringiensis serovar konkukian 97-27 (Prokaryotes > Bacteria > Bacilli > Bacillus)
Projected from a reference pathway through KEGG orthologs, so not all of it need apply to this organism.
Class: Cellular Processes > Transport and catabolism

## Genes
fadD (BT9727_1003): long-chain-fatty-acid--CoA ligase [K01897; EC 6.2.1.3]
lcfA (BT9727_4261): long-chain-fatty-acid--CoA ligase (long-chain acyl-CoA synthetase) [K01897; EC 6.2.1.3]
citC (BT9727_4322): isocitrate dehydrogenase [K00031; EC 1.1.1.42]
mvaB (BT9727_2330): hydroxymethylglutaryl-CoA lyase [K01640; EC 4.1.3.4]
katB (BT9727_0752): catalase [K03781; EC 1.11.1.6]
katB (BT9727_1057): catalase [K03781; EC 1.11.1.6]
katX (BT9727_2764): catalase [K03781; EC 1.11.1.6]
katA (BT9727_2914): catalase [K03781; EC 1.11.1.6]
sodC (BT9727_4617): superoxide dismutase, Cu-Zn [K04565; EC 1.15.1.1]
sodF (BT9727_1351): superoxide dismutase [K04564; EC 1.15.1.1]
sodA (BT9727_4015): superoxide dismutase, Mn [K04564; EC 1.15.1.1]
sodA (BT9727_5127): superoxide dismutase, manganese [K04564; EC 1.15.1.1]
